Complex: Predicted complex LAC1-PDR5-PTM1
Organism: Saccharomyces cerevisiae S288C
Complex Portal accession: CPX-27824

Components:
1. LAC1 (Ceramide synthase LAC1, UniProt P28496)
2. PTM1 (Membrane protein PTM1, UniProt P32857)
3. PDR5 (Pleiotropic ABC efflux transporter of multiple drugs, UniProt P33302)

Evidence: machine learning method evidence used in automatic assertion (ECO:0008004)